RNA biosynthesis > RNA polymerase II-dependent transcription > transcription co-activation > MEDIATOR complex > regulatory kinase module > component CDK8
Brassica napus, MapMan bin assignment (PLAZA 5.0)

Identifier: 15.3.4.4.4.3
Parent bin: RNA biosynthesis > RNA polymerase II-dependent transcription > transcription co-activation > MEDIATOR complex > regulatory kinase module

Genes assigned to this bin (2):
- C09p09450
- A09p08370
